Organism: Marinobacterium lutimaris. Proteins placed by automatic annotation (unreviewed entries).

Member: dTDP-4-dehydrorhamnose 3,5-epimerase (EC 5.1.3.13). Genes: SAMN05444390_102359 (A0A1H6B4J2), SAMN05444390_102487 (A0A1H6B9D7)
  dTDP-4-dehydro-6-deoxy-alpha-D-glucose = dTDP-4-dehydro-beta-L-rhamnose [RHEA:16969]
Member: dTDP-4-dehydrorhamnose reductase (EC 1.1.1.133). Genes: SAMN05444390_102361 (A0A1H6B4E4), SAMN05444390_102486 (A0A1H6BAI4), SAMN05444390_104236 (A0A1H6CW26)
  dTDP-beta-L-rhamnose + NADP(+) = dTDP-4-dehydro-beta-L-rhamnose + NADPH + H(+) [RHEA:21796]

Pathway: dTDP-L-rhamnose biosynthesis (carbohydrate biosynthesis) in Marinobacterium lutimaris.
